RNA processing > organelle machinery > ribonuclease activities
Malus domestica, MapMan bin assignment (PLAZA 5.0)

Identifier: 16.11.1
Parent bin: RNA processing > organelle machinery
Child terms with annotated genes: RNA processing > organelle machinery > ribonuclease activities > polynucleotide phosphorylase (PNP) (3); RNA processing > organelle machinery > ribonuclease activities > exoribonuclease (RNase R) (2); RNA processing > organelle machinery > ribonuclease activities > endoribonuclease (RNase E) (3); RNA processing > organelle machinery > ribonuclease activities > exo-/endoribonuclease (RNase J) (2); RNA processing > organelle machinery > ribonuclease activities > endoribonuclease (CSP41) (3); RNA processing > organelle machinery > ribonuclease activities > exoribonuclease (ERIL) (1); RNA processing > organelle machinery > ribonuclease activities > endoribonuclease (MNU) (1); RNA processing > organelle machinery > ribonuclease activities > endoribonuclease (RNC3/4) (1); RNA processing > organelle machinery > ribonuclease activities > endoribonuclease (YbeY) (3)

RNA processing > organelle machinery > ribonuclease activities > polynucleotide phosphorylase (PNP) (3):
MD12G1011400 MD14G1008000 MD17G1031200

RNA processing > organelle machinery > ribonuclease activities > exoribonuclease (RNase R) (2):
MD04G1129900, MD12G1143000

RNA processing > organelle machinery > ribonuclease activities > endoribonuclease (RNase E) (3):
MD09G1130200, MD17G1105500, MD17G1105600

RNA processing > organelle machinery > ribonuclease activities > exo-/endoribonuclease (RNase J) (2):
- MD14G1158900
- MD06G1143600

RNA processing > organelle machinery > ribonuclease activities > endoribonuclease (CSP41) (3):
- MD12G1203600
- MD11G1285100
- MD04G1191000

RNA processing > organelle machinery > ribonuclease activities > exoribonuclease (ERIL) (1):
MD11G1255900

RNA processing > organelle machinery > ribonuclease activities > endoribonuclease (MNU) (1):
MD01G1017000

RNA processing > organelle machinery > ribonuclease activities > endoribonuclease (RNC3/4) (1):
MD09G1194100

RNA processing > organelle machinery > ribonuclease activities > endoribonuclease (YbeY) (3):
MD08G1110200, MD08G1110300, MD15G1112400
